Organism: Shimia litoralis. Proteins placed by automatic annotation (unreviewed entries).

Sub-pathway: UDP from UMP (UMPK route)
Step 1 of 1: UMP kinase (EC 2.7.4.22). Genes: pyrH (FAP39_10230, A0A4U7N4E1)
  UMP + ATP = UDP + ADP [RHEA:24400]

Sub-pathway: CTP from UDP
Step 2 of 2: CTP synthase (glutamine hydrolyzing) (EC 6.3.4.2). Genes: pyrG (FAP39_06145, A0A4U7N629)
  UTP + L-glutamine + ATP + H2O = CTP + L-glutamate + ADP + phosphate + 2 H(+) [RHEA:26426]
  L-glutamine + H2O = L-glutamate + NH4(+) [RHEA:15889]
  UTP + NH4(+) + ATP = CTP + ADP + phosphate + 2 H(+) [RHEA:16597]

Pathway: CTP biosynthesis via de novo pathway (pyrimidine metabolism) in Shimia litoralis.
